MapMan bin: DNA damage response > interstrand crosslink (ICL) repair
Species: Cenchrus purpureus
Database: MapMan bin assignment (PLAZA 5.0)
Identifier: 14.8
Parent bin: DNA damage response
Child terms with annotated genes: DNA damage response > interstrand crosslink (ICL) repair > repair factor (SNM) (2); DNA damage response > interstrand crosslink (ICL) repair > dsDNA helicase (FANCJ) (3)

DNA damage response > interstrand crosslink (ICL) repair > repair factor (SNM) (2):
- GWHGAORA023187
- GWHGAORA061528

DNA damage response > interstrand crosslink (ICL) repair > dsDNA helicase (FANCJ) (3):
- GWHGAORA048525
- GWHGAORA048489
- GWHGAORA007308
